AGORA2 Bacillus cereus Rock3 28: Nitrogen metabolism
Organism: Bacillus cereus Rock3 28
5 reactions and 4 genes.

reaction | equation | compartment | EC | gene rule | PMID
carbamate hydro-lyase | Cyanate + H2O -> Carbamate | cytosol | 4.2.1.104 | Bacillus_cereus_Rock3_28__.RAST.CDS.5003 | -
carbamate hydro-lyase | Carbamate + 2 H+ <-> CO2 + Ammonium | cytosol | 4.2.1.104 | Bacillus_cereus_Rock3_28__.RAST.CDS.5003 | -
Cyanate C-N-lyase | Cyanate + H+ + Bicarbonate <-> Carbamate + CO2 | cytosol | - | Bacillus_cereus_Rock3_28__.RAST.CDS.5003 | -
nitric oxide dioxygenase | NADH + 2 Nitric oxide + 2 O2 -> H+ + NAD+ + 2 Nitrate | cytosol | 1.14.12.17 | Bacillus_cereus_Rock3_28__.RAST.CDS.5828 or Bacillus_cereus_Rock3_28__.RAST.CDS.1287 or Bacillus_cereus_Rock3_28__.RAST.CDS.6433 | -
nitric oxide dioxygenase | NADPH + 2 Nitric oxide + 2 O2 -> H+ + NADP+ + 2 Nitrate | cytosol | 1.14.12.17 | Bacillus_cereus_Rock3_28__.RAST.CDS.5828 or Bacillus_cereus_Rock3_28__.RAST.CDS.1287 or Bacillus_cereus_Rock3_28__.RAST.CDS.6433 | -